MapMan bin: Cell wall organisation > cell wall proteins > hydroxyproline-rich glycoprotein activities > extensin activities > LRR-domain extensin
Species: Schrenkiella parvula
Database: MapMan bin assignment (PLAZA 5.0)
Identifier: 21.4.1.3.2
Parent bin: Cell wall organisation > cell wall proteins > hydroxyproline-rich glycoprotein activities > extensin activities

Genes assigned to this bin (10):
Sp2g21990, Sp1g36330, Sp7g26340, Sp7g10890, Sp3g22250, Sp1g10710, Sp3g17120, Sp2g02160, Sp7g31700, Sp3g20500
